Tetrahydrofolate biosynthesis in Corynebacterium testudinoris

Class: Cofactor biosynthesis. Proteins placed by automatic annotation (unreviewed entries).

Sub-pathway: 2-amino-4-hydroxy-6-hydroxymethyl-7,8-dihydropteridine diphosphate from 7,8-dihydroneopterin triphosphate
Step 3 of 4: dihydroneopterin aldolase (EC 4.1.2.25); 7,8-dihydroneopterin oxygenase (EC 1.13.11.81). Genes: CTEST_11685 (A0A0G3H8R4)
  7,8-dihydroneopterin = 6-hydroxymethyl-7,8-dihydropterin + glycolaldehyde [RHEA:10540]
  7,8-dihydroneopterin + O2 = 7,8-dihydroxanthopterin + glycolaldehyde + formate + H(+) [RHEA:45332]
Step 4 of 4: 2-amino-4-hydroxy-6-hydroxymethyldihydropteridine diphosphokinase (EC 2.7.6.3). Genes: folK (CTEST_11680, A0A0G3HCT0)
  6-hydroxymethyl-7,8-dihydropterin + ATP = (7,8-dihydropterin-6-yl)methyl diphosphate + AMP + H(+) [RHEA:11412]

Sub-pathway: 7,8-dihydrofolate from 2-amino-4-hydroxy-6-hydroxymethyl-7,8-dihydropteridine diphosphate and 4-aminobenzoate
Step 1 of 2: dihydropteroate synthase (EC 2.5.1.15). Genes: folP1 (CTEST_11690, A0A0G3HAH0)
  (7,8-dihydropterin-6-yl)methyl diphosphate + 4-aminobenzoate = 7,8-dihydropteroate + diphosphate [RHEA:19949]

Not placed at a step:
Other members. Genes: folA (CTEST_03605, A0A0G3H617), folP2 (CTEST_04875, A0A0G3HB79)
